A KEGG organism pathway
Organism: Hymenobacter canadensis (Prokaryotes > Bacteria > Bacteroidota > Hymenobacter)
Derived from the reference map by orthology, which does not show that the pathway is active here.

[Reactions]
  Succinate semialdehyde => Succinate. Succinate semialdehyde + NAD+ + H2O <=> Succinate + NADH + H+ (R00713, EC 1.2.1.16). Catalysed by succinate-semialdehyde dehydrogenase / glutarate-semialdehyde dehydrogenase: O3303_04010.
  Succinate semialdehyde => Succinate. Succinate semialdehyde + NADP+ + H2O <=> Succinate + NADPH + H+ (R00714, EC 1.2.1.16, 1.2.1.79). Catalysed by succinate-semialdehyde dehydrogenase / glutarate-semialdehyde dehydrogenase: O3303_04010.
  L-Glutamate <=> Ammonia + 2-Oxoglutarate. L-Glutamate + NAD+ + H2O <=> 2-Oxoglutarate + Ammonia + NADH + H+ (R00243, EC 1.4.1.3). Catalysed by glutamate dehydrogenase (NAD(P)+): O3303_15825, O3303_17420.
  L-Glutamate <=> Ammonia + 2-Oxoglutarate. L-Glutamate + NADP+ + H2O <=> 2-Oxoglutarate + Ammonia + NADPH + H+ (R00248, EC 1.4.1.13, 1.4.1.3). Catalysed by glutamate dehydrogenase (NAD(P)+): O3303_15825, O3303_17420; glutamate synthase (NADPH) large chain: gltB (O3303_06075); glutamate synthase (NADPH) small chain: O3303_06080.
  L-Glutamine + 2-Oxoglutarate => L-Glutamate. 2 L-Glutamate + NADP+ <=> L-Glutamine + 2-Oxoglutarate + NADPH + H+ (R00114, EC 1.4.1.13). Catalysed by glutamate synthase (NADPH) large chain: gltB; glutamate synthase (NADPH) small chain: O3303_06080.
  L-Glutamate => L-Glutamine. ATP + L-Glutamate + Ammonia <=> ADP + Orthophosphate + L-Glutamine (R00253, EC 6.3.1.2). Catalysed by glutamine synthetase: O3303_06735.
  L-Glutamine => Ammonia + L-Glutamate. L-Glutamine + H2O <=> L-Glutamate + Ammonia (R00256, EC 3.5.1.2, 6.3.5.5). Catalysed by carbamoyl-phosphate synthase large subunit: carB (O3303_01130); carbamoyl-phosphate synthase small subunit: carA (O3303_01120); phosphoribosylformylglycinamidine synthase subunit PurQ / glutaminase: O3303_13180.
  L-Glutamine => Carbamoyl phosphate. 2 ATP + L-Glutamine + HCO3- + H2O <=> 2 ADP + Orthophosphate + L-Glutamate + Carbamoyl phosphate (R00575, EC 6.3.5.5). Catalysed by carbamoyl-phosphate synthase large subunit: carB; carbamoyl-phosphate synthase small subunit: carA.
  2-Oxoglutaramate => 2-Oxoglutarate. 2-Oxoglutaramate + H2O <=> 2-Oxoglutarate + Ammonia (R00269, EC 3.5.1.3). Catalysed by omega-amidase: O3303_13020.
  L-Glutamine => D-Glucosamine 6-phosphate. L-Glutamine + D-Fructose 6-phosphate <=> L-Glutamate + D-Glucosamine 6-phosphate (R00768, EC 2.6.1.16). Catalysed by glutamine---fructose-6-phosphate transaminase (isomerizing): glmS (O3303_15385).
  L-Glutamine => 5-Phosphoribosylamine. 5-Phosphoribosylamine + Diphosphate + L-Glutamate <=> L-Glutamine + 5-Phospho-alpha-D-ribose 1-diphosphate + H2O (R01072, EC 2.4.2.14). Catalysed by amidophosphoribosyltransferase: purF (O3303_13155).
  (S)-1-Pyrroline-5-carboxylate <=> L-Glutamate. (S)-1-Pyrroline-5-carboxylate + NAD+ + 2 H2O <=> L-Glutamate + NADH + H+ (R00707, EC 1.2.1.88). Catalysed by 1-pyrroline-5-carboxylate dehydrogenase: pruA (O3303_18220).
  (S)-1-Pyrroline-5-carboxylate <=> L-Glutamate. (S)-1-Pyrroline-5-carboxylate + NADP+ + 2 H2O <=> L-Glutamate + NADPH + H+ (R00708, EC 1.2.1.88). Catalysed by 1-pyrroline-5-carboxylate dehydrogenase: pruA.
  Pyruvate => L-Alanine. L-Alanine + NAD+ + H2O <=> Pyruvate + Ammonia + NADH + H+ (R00396, EC 1.4.1.1). Catalysed by alanine dehydrogenase: ald (O3303_02860), O3303_04355.
  2-Oxosuccinamate => Oxaloacetate. 2-Oxosuccinamate + H2O <=> Oxaloacetate + Ammonia (R00348, EC 3.5.1.3). Catalysed by omega-amidase: O3303_13020.
  L-Aspartate <=> Oxaloacetate. L-Aspartate + 2-Oxoglutarate <=> Oxaloacetate + L-Glutamate (R00355, EC 2.6.1.1). Catalysed by aspartate aminotransferase: O3303_18435, O3303_00970, O3303_04325, O3303_08620.
  L-Aspartate => L-Asparagine. ATP + L-Aspartate + Ammonia <=> AMP + Diphosphate + L-Asparagine (R00483, EC 6.3.1.1). Catalysed by aspartate--ammonia ligase: asnA (O3303_08080).
  L-Asparagine => L-Aspartate. L-Asparagine + H2O <=> L-Aspartate + Ammonia (R00485, EC 3.5.1.1). Catalysed by L-asparaginase: O3303_02705; L-asparaginase / beta-aspartyl-peptidase: O3303_10985, O3303_07125.
  L-Aspartate => Fumarate. L-Aspartate <=> Fumarate + Ammonia (R00490, EC 4.3.1.1). Catalysed by aspartate ammonia-lyase: aspA (O3303_01335).
  L-Aspartate <=> L-Asparagine. ATP + L-Aspartate + L-Glutamine + H2O <=> AMP + Diphosphate + L-Asparagine + L-Glutamate (R00578, EC 6.3.5.4). Catalysed by asparagine synthase (glutamine-hydrolysing): asnB (O3303_19320).
  L-Aspartate => N6-(1,2-Dicarboxyethyl)-AMP. GTP + IMP + L-Aspartate <=> GDP + Orthophosphate + N6-(1,2-Dicarboxyethyl)-AMP (R01135, EC 6.3.4.4). Catalysed by adenylosuccinate synthase: O3303_09350.
  N6-(1,2-Dicarboxyethyl)-AMP => Fumarate. N6-(1,2-Dicarboxyethyl)-AMP <=> Fumarate + AMP (R01083, EC 4.3.2.2). Catalysed by adenylosuccinate lyase: purB (O3303_09280).
  L-Aspartate => N-Carbamoyl-L-aspartate. Carbamoyl phosphate + L-Aspartate <=> Orthophosphate + N-Carbamoyl-L-aspartate (R01397, EC 2.1.3.2). Catalysed by aspartate carbamoyltransferase catalytic subunit: O3303_19425.
  L-Aspartate => N-(L-Arginino)succinate. ATP + L-Citrulline + L-Aspartate <=> AMP + Diphosphate + N-(L-Arginino)succinate (R01954, EC 6.3.4.5). Catalysed by argininosuccinate synthase: argG (O3303_01105).
  N-(L-Arginino)succinate => Fumarate. N-(L-Arginino)succinate <=> Fumarate + L-Arginine (R01086, EC 4.3.2.1). Catalysed by argininosuccinate lyase: argH (O3303_01085).

The pathway described above: Alanine, aspartate and glutamate metabolism - Hymenobacter canadensis
KEGG pathway hcw00250
Class: Metabolism > Amino acid metabolism
